Organism: Solanum lycopersicum
Source: MapMan bin assignment (MapMan store resource 539)

Genes assigned to this bin (4):
- LOC101252060 (very-long-chain aldehyde decarbonylase CER1-like)
- LOC101267647 (very-long-chain aldehyde decarbonylase CER1-like)
- LOC101267934 (very-long-chain aldehyde decarbonylase CER1-like)
- LOC101268663 (very-long-chain aldehyde decarbonylase CER1)

MapMan bin: Cell wall organisation > cutin and suberin > cuticular lipid formation > alkane-forming pathway > CER1-CER3 alkane-forming complex > aldehyde decarbonylase component CER1
Identifier: 21.9.1.7.1.1
Parent bin: Cell wall organisation > cutin and suberin > cuticular lipid formation > alkane-forming pathway > CER1-CER3 alkane-forming complex
